EMBL GEMs Erythrobacter vulgaris: TCA cycle
Organism: Erythrobacter vulgaris
3 reactions and 2 genes.
The model file names no subsystems; reactions are grouped by the subsystem or pathway that their identifiers have in BiGG, VMH, KEGG or MetaCyc, so a group may be only a fragment of its pathway.

1. 2-oxoglutarate synthase (rev) (OOR3r), EC 1.2.7.3
   2-Oxoglutarate + CoA + H+ + Oxidized ferredoxin => CO2 + Succinyl-CoA + Reduced ferredoxin  (cytosol)

2. Pyruvate dehydrogenase (dihydrolipoamide dehydrogenase) reversible (PDHcr), EC 1.8.1.4
   NAD+ + Dihydrolipoamide => H+ + NADH + Lipoamide  (cytosol)
   Genes: WP_040963594.1

3. Oxoglutarate dehydrogenase (lipoamide) (AKGDa), EC 1.2.4.2
   2-Oxoglutarate + H+ + Lipoamide <=> CO2 + S Succinyldihydrolipoamide  (cytosol)
   Genes: WP_040963596.1

Genes: WP_040963596.1, WP_040963594.1